D-alanine biosynthesis in Heliophilum fasciatum

Class: Amino-acid biosynthesis. Proteins placed by automatic annotation (unreviewed entries).

Sub-pathway: D-alanine from L-alanine
Step 1 of 1: alanine racemase (EC 5.1.1.1). Genes: EDD73_11116 (A0A4R2RMD5), EDD73_10689 (A0A4R2S1J0)
  L-alanine = D-alanine [RHEA:20249]
